# paracetamol drug pathway

Organism: Pan paniscus
Source: Rat Genome Database Pathway Ontology annotations
Evidence codes: ISO sequence orthology

The pharmacokinetics/pharmacodynamics of paracetamol, a widely used analgesic, known as acetaminophen (APAP). The analgesic effect is believed to be due to the inhibition of prostaglandins biosynthesis. Paracetamol overdose is associated with hepatic toxicity and a leading cause of liver failure. Genetic variations can result in changes in drug availability and can cause differences in the response of the organism to the drug.

Genes annotated directly (2):
- PTGS1 (prostaglandin-endoperoxide synthase 1): ISO from SMPDB; ISO PMID:23719833
- PTGS2 (prostaglandin-endoperoxide synthase 2): ISO from SMPDB; ISO PMID:23719833

Genes annotated directly: ISO from SMPDB (25):
AKR1C3, ALOX12, ALOX12B, ALOX15, ALOX5, CBR1, CYP2B6, CYP2C8, CYP2E1, CYP2J2, CYP2U1, CYP4A11, CYP4F3, CYP4F8, EPHX2, GGT1, GPX1, LOC100971127, LTA4H, LTC4S, PRXL2B, PTGDS, PTGES, PTGIS, TBXAS1

Further genes annotated to more specific terms (26):
- HSP90B1 (heat shock protein 90 beta family member 1)
- GSTP1 (glutathione S-transferase pi 1)
- ABCC2 (ATP binding cassette subfamily C member 2)
- LOC100969764 (sulfotransferase 1A1)
- ABCG2 (ATP binding cassette subfamily G member 2 (JR blood group))
- LOC100988273 (cytochrome P450 2D6-like)
- CYP3A4 (cytochrome P450 family 3 subfamily A member 4)
- PDIA4 (protein disulfide isomerase family A member 4)
- CYP1A2 (cytochrome P450 family 1 subfamily A member 2)
- SULT2A1 (sulfotransferase family 2A member 1)
- SULT1A3 (sulfotransferase family 1A member 3)
- ABCC1 (ATP binding cassette subfamily C member 1 (ABCC1 blood group))
- PDIA6 (protein disulfide isomerase family A member 6)
- ABCB1 (ATP binding cassette subfamily B member 1)
- HYOU1 (hypoxia up-regulated 1)
- ABCC5 (ATP binding cassette subfamily C member 5)
- HSPA5 (heat shock protein family A (Hsp70) member 5)
- DNAJB11 (DnaJ heat shock protein family (Hsp40) member B11)
- PDIA2 (protein disulfide isomerase family A member 2)
- SDF2L1 (stromal cell derived factor 2 like 1)
- ABCC3 (ATP binding cassette subfamily C member 3)
- UGT2B15 (UDP glucuronosyltransferase family 2 member B15)
- ABCC4 (ATP binding cassette subfamily C member 4 (PEL blood group))
- SULT1E1 (sulfotransferase family 1E member 1)
- ERP29 (endoplasmic reticulum protein 29)
- PPIB (peptidylprolyl isomerase B)

Identifier: PW:0001524
Synonyms: acetaminophen drug pathway
Parent terms: is a analgesic and/or antipyretic drug pathway
Child terms with annotated genes: paracetamol pharmacokinetics pathway (27)
